Pathway: Nicotinate and nicotinamide metabolism - Bombus huntii (Hunt bumble bee)
KEGG pathway bhun00760
Organism: Bombus huntii (Hunt bumble bee) (Eukaryotes > Animals > Insects > Hymenoptera)
The steps and any description are KEGG's general ones. This genome's genes are matched to them by orthology.
Class: Metabolism > Metabolism of cofactors and vitamins

Reactions
Deamino-NAD+ => NAD+. ATP + Deamino-NAD+ + L-Glutamine + H2O <=> AMP + Diphosphate + NAD+ + L-Glutamate (R00257, EC 6.3.5.1). Catalysed by NAD+ synthase (glutamine-hydrolysing): Nadsyn (126871026).
Nicotinate D-ribonucleotide <=> Nicotinate. Nicotinate D-ribonucleotide + Diphosphate + ADP + Orthophosphate <=> Nicotinate + 5-Phospho-alpha-D-ribose 1-diphosphate + ATP + H2O + H+ (R01724, EC 6.3.4.21). Catalysed by nicotinate phosphoribosyltransferase: Naprt (126867043).
Nicotinate D-ribonucleotide => Nicotinate D-ribonucleoside. Nicotinate D-ribonucleotide + H2O <=> Nicotinate D-ribonucleoside + Orthophosphate (R03346, EC 3.1.3.5). Catalysed by 5'-nucleotidase: Nt5b (126870360); 5'-nucleotidase: 126872975.
Nicotinate D-ribonucleoside <=> Nicotinate. Nicotinate D-ribonucleoside + Orthophosphate <=> Nicotinate + alpha-D-Ribose 1-phosphate + H+ (R02295, EC 2.4.2.1). Catalysed by purine-nucleoside phosphorylase: 126867061.
Nicotinate D-ribonucleoside => Nicotinate D-ribonucleotide. Nicotinate D-ribonucleotide + ADP <=> Nicotinate D-ribonucleoside + ATP (R03347, EC 2.7.1.173). Catalysed by nicotinamide/nicotinate riboside kinase: Nrk1 (126865442).
NAD+ => Nicotinamide. NAD+ + H2O <=> Nicotinamide + ADP-ribose (R00102, EC 3.2.2.6). Catalysed by NAD(+) hydrolase SARM1: Sarm (126864640).
NAD+ => NADP+. ATP + NAD+ <=> ADP + NADP+ (R00104, EC 2.7.1.23). Catalysed by NAD+ kinase: Nadk2 (126869380), 126873471.
NAD+ => Nicotinamide. NAD+ + Histone N6-acetyl-L-lysine + H2O <=> Nicotinamide + Histone-L-lysine + O-Acetyl-ADP-ribose + H+ (R10633, EC 2.3.1.286). Catalysed by NAD-dependent protein deacetylase sirtuin 1: Sirt1 (126867653); NAD-dependent protein deacetylase sirtuin 2: Sirt2 (126867055); NAD-dependent protein deacetylase/lipoamidase sirtuin 4: Sirt4 (126873787); NAD-dependent protein deacetylase sirtuin 5: 126872876; NAD-dependent protein deacetylase sirtuin 6: Sirt6 (126865147); NAD-dependent protein deacetylase sirtuin 7: Sirt7 (126863488).
NAD+ => Nicotinamide. NAD+ + Protein N6-acetyl-L-lysine + H2O <=> Nicotinamide + Protein lysine + O-Acetyl-ADP-ribose + H+ (R10634, EC 2.3.1.286). Catalysed by NAD-dependent protein deacetylase sirtuin 1: Sirt1; NAD-dependent protein deacetylase sirtuin 2: Sirt2; NAD-dependent protein deacetylase/lipoamidase sirtuin 4: Sirt4; NAD-dependent protein deacetylase sirtuin 5: 126872876; NAD-dependent protein deacetylase sirtuin 6: Sirt6; NAD-dependent protein deacetylase sirtuin 7: Sirt7.
Nicotinamide D-ribonucleotide => Nicotinamide-beta-riboside. Nicotinamide D-ribonucleotide + H2O <=> Nicotinamide-beta-riboside + Orthophosphate (R02323, EC 3.1.3.5). Catalysed by 5'-nucleotidase: Nt5b; 5'-nucleotidase: 126872975.
Nicotinamide-beta-riboside <=> Nicotinamide. Nicotinamide-beta-riboside + Orthophosphate <=> Nicotinamide + alpha-D-Ribose 1-phosphate (R02294, EC 2.4.2.1). Catalysed by purine-nucleoside phosphorylase: 126867061.
Nicotinamide-beta-riboside => Nicotinamide D-ribonucleotide. ATP + Nicotinamide-beta-riboside <=> ADP + Nicotinamide D-ribonucleotide (R02324, EC 2.7.1.22). Catalysed by nicotinamide/nicotinate riboside kinase: Nrk1.
